Reactions with no subsystem in unclassified Prevotella (metagenomic species pangenome msp_0980) (part 2 of 3)
Subsystem of Gut microbiome atlas model msp_0980, a genome-scale metabolic model of unclassified Prevotella (metagenomic species pangenome msp_0980). It holds 445 reactions.

- TPP + D-Xylulose5-phosphate <-> Glyceraldehyde3-phosphate + 2-(1,2-Dihydroxyethyl)-TPP in the cytosol. D-xylulose-5-phosphate:thiamin diphosphate (EC 2.2.1.1, 2.2.1.3), no gene assigned.
- TPP + Sedoheptulose7-phosphate <-> ribose-5-phosphate + 2-(1,2-Dihydroxyethyl)-TPP in the cytosol. D-Sedoheptulose-7-phosphate:thiamin diphosphate (EC 2.2.1.1), no gene assigned.
- 2 H2O + TPP -> 2 Phosphate + 2 H+ + Thiamin in the cytosol. thiamin diphosphatase, extracellular (EC 3.1.3.2), no gene assigned.
- ATP + D-Fructose -> ADP + D-fructose-6-phosphate in the cytosol. ATP:D-fructose 6-phosphotransferase (EC 2.7.1.1, 2.7.1.4), no gene assigned.
- PPi + D-fructose-6-phosphate -> Phosphate + H+ + D-fructose-1,6-bisphosphate in the cytosol. Pyrophosphate:D-fructose-6-phosphate 1-phosphotransferase (EC 2.7.1.90), no gene assigned.
- D-glucose-6-phosphate <-> D-fructose-6-phosphate in the cytosol. D-Glucose-6-phosphate ketol-isomerase (EC 5.3.1.9), no gene assigned.
- D-mannose-6-phosphate <-> D-fructose-6-phosphate in the cytosol. D-Mannose-6-phosphate ketol-isomerase (EC 5.3.1.8), no gene assigned.
- NADP + trans-1,2-Dihydrobenzene-1,2-diol -> NADPH + H+ + Catechol in the cytosol. trans-1,2-dihydrobenzene-1,2-diol:NADP+ oxidoreductase (EC 1.3.1.20), no gene assigned.
- H2O + cellobiose 6-phoshate -> D-Glucose + D-glucose-6-phosphate in the cytosol. 6-Phospho-beta-D-glucosyl-(1,4)-D-gluxose glucohydrolase (EC 3.2.1.86), no gene assigned.
- Maltose + Maltohexaose <-> D-Glucose + Maltoheptaose in the cytosol. Amylomaltase (maltohexaose) (EC 2.4.1.25), no gene assigned.
- ATP + D-Glucose -> ADP + beta-D-Glucose 6-phosphate in the cytosol. Glucokinase (EC 2.7.1.2), no gene assigned.
- H2O + alpha-Methyl-D-glucoside <-> D-Glucose + Methanol in the cytosol. beta-glucosidase (methyl-alpha-D-glucoside) (EC 3.2.1.21), no gene assigned.
- H2O + beta-Methylglucoside <-> D-Glucose + Methanol in the cytosol. beta-glucosidase (EC 3.2.1.21), no gene assigned.
- H2O + Protein glutamate methyl ester <-> H+ + Methanol + Protein glutamate in the cytosol. Protein-L-glutamate-O4-methyl-ester acylhydrolase (EC 3.1.1.61), no gene assigned.
- S-Adenosyl-L-methionine + Protein glutamate -> S-Adenosyl-homocysteine + Protein glutamate methyl ester in the cytosol. S-Adenosyl-L-methionine:protein-L-glutamate O-methyltransferase (EC 2.1.1.80), no gene assigned.
- H2O + Glycerophosphodiester -> Alcohol + Glycerol-3-phosphate in the cytosol. Glycerophosphodiester glycerophosphohydrolase (EC 3.1.4.46), no gene assigned.
- H2O + Alcohol + R-S-S-R -> 2 RSH + ROOH in the cytosol. thiol-containing-reductant:hydroperoxide oxidoreductase (EC 1.11.1.15), no gene assigned.
- 2 RSH + ROOH <-> H2O + ROH + R-S-S-R in the cytosol. thiol-containing-reductant:hydroperoxide oxidoreductase (EC 1.11.1.15), no gene assigned.
- Glycerol-3-phosphate + Dodecanoyl-ACP -> ACP + 1-dodecanoyl-sn-glycerol 3-phosphate in the cytosol. glycerol-3-phosphate acyltransferase (C12:0) (EC 2.3.1.15), no gene assigned.
- Tetradecenoyl-ACP + 1-tetradec-7-enoyl-sn-glycerol 3-phosphate <-> ACP + 1,2-ditetradec-7-enoyl-sn-glycerol 3-phosphate in the cytosol. 1-tetradec-7-enoyl-sn-glycerol 3-phosphate O-acyltransferase (n-C14:1) (EC 2.3.1.51), no gene assigned.
- Octadecenoyl-ACP + 1-octadec-11-enoyl-sn-glycerol 3-phosphate <-> ACP + 1,2-dioctadec-11-enoyl-sn-glycerol 3-phosphate in the cytosol. 1-octadec-7-enoyl-sn-glycerol 3-phosphate O-acyltransferase (n-C18:1) (EC 2.3.1.51), no gene assigned.
- Glycerol-3-phosphate + Tetradecenoyl-ACP <-> ACP + 1-tetradec-7-enoyl-sn-glycerol 3-phosphate in the cytosol. glycerol-3-phosphate acyltransferase (C14:1) (EC 2.3.1.15), no gene assigned.
- Glycerol-3-phosphate + Octadecenoyl-ACP <-> ACP + 1-octadec-11-enoyl-sn-glycerol 3-phosphate in the cytosol. glycerol-3-phosphate acyltransferase (C18:1) (EC 2.3.1.15), no gene assigned.
- H2O + 1,2-dioctadec-11-enoyl-sn-glycerol 3-phosphate -> Phosphate + H+ + 1,2-Diacyl-sn-glycerol dioctadec-11-enoyl in the cytosol. Phosphatidate phosphatase (n-C18:1) (EC 3.1.3.4), no gene assigned.
- ATP + 1,2-Diacyl-sn-glycerol dioctadec-11-enoyl -> ADP + 1,2-dioctadec-11-enoyl-sn-glycerol 3-phosphate in the cytosol. diacylglycerol kinase (n-C18:1) (EC 2.7.1.107), no gene assigned.
- H2O + 1,2-ditetradec-7-enoyl-sn-glycerol 3-phosphate -> Phosphate + H+ + 1,2-Diacyl-sn-glycerol ditetradec-7-enoyl in the cytosol. Phosphatidate phosphatase (n-C14:1) (EC 3.1.3.4), no gene assigned.
- ATP + 1,2-Diacyl-sn-glycerol ditetradec-7-enoyl -> ADP + 1,2-ditetradec-7-enoyl-sn-glycerol 3-phosphate in the cytosol. diacylglycerol kinase (n-C14:1) (EC 2.7.1.107), no gene assigned.
- Dodecanoyl-ACP + 1-dodecanoyl-sn-glycerol 3-phosphate -> ACP + 1,2-didodecanoyl-sn-glycerol 3-phosphate in the cytosol. 1-tetradecanoyl-sn-glycerol 3-phosphate O-acyltransferase (n-C12:0) (EC 2.3.1.51), no gene assigned.
- H2O + 1,2-didodecanoyl-sn-glycerol 3-phosphate -> Phosphate + H+ + 1,2-Diacyl-sn-glycerol didodecanoyl in the cytosol. Phosphatidate phosphatase (n-C12:0) (EC 3.1.3.4), no gene assigned.
- ATP + 1,2-Diacyl-sn-glycerol didodecanoyl -> ADP + 1,2-didodecanoyl-sn-glycerol 3-phosphate in the cytosol. diacylglycerol kinase (n-C12:0) (EC 2.7.1.107), no gene assigned.
- Glycerol-3-phosphate + Myristoyl-ACP -> ACP + 1-tetradecanoyl-sn-glycerol 3-phosphate in the cytosol. glycerol-3-phosphate acyltransferase (C14:0) (EC 2.3.1.15), no gene assigned.
- Myristoyl-ACP + 1-tetradecanoyl-sn-glycerol 3-phosphate -> ACP + 1,2-ditetradecanoyl-sn-glycerol 3-phosphate in the cytosol. 1-tetradecanoyl-sn-glycerol 3-phosphate O-acyltransferase (n-C14:0) (EC 2.3.1.51), no gene assigned.
- H2O + 1,2-ditetradecanoyl-sn-glycerol 3-phosphate -> Phosphate + H+ + 1,2-Diacyl-sn-glycerol ditetradecanoyl in the cytosol. Phosphatidate phosphatase (n-C14:0) (EC 3.1.3.4), no gene assigned.
- ATP + 1,2-Diacyl-sn-glycerol ditetradecanoyl -> ADP + 1,2-ditetradecanoyl-sn-glycerol 3-phosphate in the cytosol. diacylglycerol kinase (n-C14:0) (EC 2.7.1.107), no gene assigned.
- Myristoyl-CoA + 1-tetradecanoyl-sn-glycerol 3-phosphate -> CoA + 1,2-ditetradecanoyl-sn-glycerol 3-phosphate in the cytosol. myristoyl-1-acylglycerol-3-phosphate O-acyltransferase (EC 2.3.1.51), no gene assigned.
- Glycerol-3-phosphate + Palmitoyl-ACP -> ACP + 1-hexadecanoyl-sn-glycerol 3-phosphate in the cytosol. glycerol-3-phosphate acyltransferase (C16:0) (EC 2.3.1.15), no gene assigned.
- Palmitoyl-ACP + 1-hexadecanoyl-sn-glycerol 3-phosphate -> ACP + 1,2-dihexadecanoyl-sn-glycerol 3-phosphate in the cytosol. 1-hexadecanoyl-sn-glycerol 3-phosphate O-acyltransferase (n-C16:0) (EC 2.3.1.51), no gene assigned.
- H2O + 1,2-dihexadecanoyl-sn-glycerol 3-phosphate -> Phosphate + H+ + 1,2-Diacyl-sn-glycerol dihexadecanoyl in the cytosol. Phosphatidate phosphatase (n-C16:0) (EC 3.1.3.4), no gene assigned.
- ATP + 1,2-Diacyl-sn-glycerol dihexadecanoyl -> ADP + 1,2-dihexadecanoyl-sn-glycerol 3-phosphate in the cytosol. diacylglycerol kinase (n-C16:0) (EC 2.7.1.107), no gene assigned.
- Palmitoyl-CoA + 1-hexadecanoyl-sn-glycerol 3-phosphate -> CoA + 1,2-dihexadecanoyl-sn-glycerol 3-phosphate in the cytosol. palmitoyl-1-acylglycerol-3-phosphate O-acyltransferase (EC 2.3.1.51), no gene assigned.
- Glycerol-3-phosphate + Hexadecenoyl-ACP -> ACP + 1-hexadec-9-enoyl-sn-glycerol 3-phosphate in the cytosol. glycerol-3-phosphate acyltransferase (C16:1) (EC 2.3.1.15), no gene assigned.
- Hexadecenoyl-ACP + 1-hexadec-9-enoyl-sn-glycerol 3-phosphate -> ACP + 1,2-dihexadec-9-enoyl-sn-glycerol 3-phosphate in the cytosol. 1-hexadec-7-enoyl-sn-glycerol 3-phosphate O-acyltransferase (n-C16:1) (EC 2.3.1.51), no gene assigned.
- H2O + 1,2-dihexadec-9-enoyl-sn-glycerol 3-phosphate -> Phosphate + H+ + 1,2-Diacyl-sn-glycerol dihexadec-9-enoyl in the cytosol. Phosphatidate phosphatase (n-C16:1) (EC 3.1.3.4), no gene assigned.
- ATP + 1,2-Diacyl-sn-glycerol dihexadec-9-enoyl -> ADP + 1,2-dihexadec-9-enoyl-sn-glycerol 3-phosphate in the cytosol. diacylglycerol kinase (n-C16:1) (EC 2.7.1.107), no gene assigned.
- Glycerol-3-phosphate + Octadecanoyl-ACP -> ACP + 1-octadecanoyl-sn-glycerol 3-phosphate in the cytosol. glycerol-3-phosphate acyltransferase (C18:0) (EC 2.3.1.15), no gene assigned.
- Octadecanoyl-ACP + 1-octadecanoyl-sn-glycerol 3-phosphate -> ACP + 1,2-dioctadecanoyl-sn-glycerol 3-phosphate in the cytosol. 1-octadecanoyl-sn-glycerol 3-phosphate O-acyltransferase (n-C18:0) (EC 2.3.1.51), no gene assigned.
- Glycerol-3-phosphate + Palmitoyl-CoA -> CoA + 1-hexadecanoyl-sn-glycerol 3-phosphate in the cytosol. palmitoyl-glycerol-3-phosphate O-acyltransferase (EC 2.3.1.15), no gene assigned.
- Glycerol-3-phosphate + Myristoyl-CoA -> CoA + 1-tetradecanoyl-sn-glycerol 3-phosphate in the cytosol. myristoyl-glycerol-3-phosphate O-acyltransferase (EC 2.3.1.15), no gene assigned.
- Glycerol-3-phosphate + fa11coa -> CoA + 1-isoheptadecanoyl-sn-glycerol 3-phosphate in the cytosol. isoheptadecanoyl-glycerol-3-phosphate O-acyltransferase (EC 2.3.1.15), no gene assigned.
- fa11coa + 1-isoheptadecanoyl-sn-glycerol 3-phosphate -> CoA + 1,2-diisoheptadecanoyl-sn-glycerol 3-phosphate in the cytosol. isoheptadecanoyl-1-acylglycerol-3-phosphate O-acyltransferase (EC 2.3.1.51), no gene assigned.
- H2O + 1,2-diisoheptadecanoyl-sn-glycerol 3-phosphate -> Phosphate + H+ + 1,2-Diisoheptadecanoyl-sn-glycerol in the cytosol. isoheptadecanoyl-phosphatidic acid phosphatase (EC 3.1.3.4), no gene assigned.
- ATP + 1,2-Diisoheptadecanoyl-sn-glycerol -> ADP + 1,2-diisoheptadecanoyl-sn-glycerol 3-phosphate in the cytosol. isoheptadecanoyl-Diacylglycerol kinase (EC 2.7.1.107), no gene assigned.
- Glycerol-3-phosphate + fa12coa -> CoA + 1-anteisoheptadecanoyl-sn-glycerol 3-phosphate in the cytosol. anteisoheptadecanoyl-glycerol-3-phosphate O-acyltransferase (EC 2.3.1.15), no gene assigned.
- fa12coa + 1-anteisoheptadecanoyl-sn-glycerol 3-phosphate -> CoA + 1,2-dianteisoheptadecanoyl-sn-glycerol 3-phosphate in the cytosol. anteisoheptadecanoyl-1-acylglycerol-3-phosphate O-acyltransferase (EC 2.3.1.51), no gene assigned.
- H2O + 1,2-dianteisoheptadecanoyl-sn-glycerol 3-phosphate -> Phosphate + H+ + 1,2-Dianteisoheptadecanoyl-sn-glycerol in the cytosol. anteisoheptadecanoyl-phosphatidic acid phosphatase (EC 3.1.3.4), no gene assigned.
- ATP + 1,2-Dianteisoheptadecanoyl-sn-glycerol -> ADP + 1,2-dianteisoheptadecanoyl-sn-glycerol 3-phosphate in the cytosol. anteisoheptadecanoyl-Diacylglycerol kinase (EC 2.7.1.107), no gene assigned.
- Glycerol-3-phosphate + fa1coa -> CoA + 1-isotetradecanoyl-sn-glycerol 3-phosphate in the cytosol. isotetradecanoyl-glycerol-3-phosphate O-acyltransferase (EC 2.3.1.15), no gene assigned.
- fa1coa + 1-isotetradecanoyl-sn-glycerol 3-phosphate -> CoA + 1,2-diisotetradecanoyl-sn-glycerol 3-phosphate in the cytosol. isotetradecanoyl-1-acylglycerol-3-phosphate O-acyltransferase (EC 2.3.1.51), no gene assigned.
- H2O + 1,2-diisotetradecanoyl-sn-glycerol 3-phosphate -> Phosphate + H+ + 1,2-Diisotetradecanoyl-sn-glycerol in the cytosol. isotetradecanoyl-phosphatidic acid phosphatase (EC 3.1.3.4), no gene assigned.
- ATP + 1,2-Diisotetradecanoyl-sn-glycerol -> ADP + 1,2-diisotetradecanoyl-sn-glycerol 3-phosphate in the cytosol. isotetradecanoyl-Diacylglycerol kinase (EC 2.7.1.107), no gene assigned.
- Glycerol-3-phosphate + fa3coa -> CoA + 1-isopentadecanoyl-sn-glycerol 3-phosphate in the cytosol. isopentadecanoyl-glycerol-3-phosphate O-acyltransferase (EC 2.3.1.15), no gene assigned.
- fa3coa + 1-isopentadecanoyl-sn-glycerol 3-phosphate -> CoA + 1,2-diisopentadecanoyl-sn-glycerol 3-phosphate in the cytosol. isopentadecanoyl-1-acylglycerol-3-phosphate O-acyltransferase (EC 2.3.1.51), no gene assigned.
- H2O + 1,2-diisopentadecanoyl-sn-glycerol 3-phosphate -> Phosphate + H+ + 1,2-Diisopentadecanoyl-sn-glycerol in the cytosol. isopentadecanoyl-phosphatidic acid phosphatase (EC 3.1.3.4), no gene assigned.
- ATP + 1,2-Diisopentadecanoyl-sn-glycerol -> ADP + 1,2-diisopentadecanoyl-sn-glycerol 3-phosphate in the cytosol. isopentadecanoyl-Diacylglycerol kinase (EC 2.7.1.107), no gene assigned.
- Glycerol-3-phosphate + fa4coa -> CoA + 1-anteisopentadecanoyl-sn-glycerol 3-phosphate in the cytosol. anteisopentadecanoyl-glycerol-3-phosphate O-acyltransferase (EC 2.3.1.15), no gene assigned.
- fa4coa + 1-anteisopentadecanoyl-sn-glycerol 3-phosphate -> CoA + 1,2-dianteisopentadecanoyl-sn-glycerol 3-phosphate in the cytosol. anteisopentadecanoyl-1-acylglycerol-3-phosphate O-acyltransferase (EC 2.3.1.51), no gene assigned.
- H2O + 1,2-dianteisopentadecanoyl-sn-glycerol 3-phosphate -> Phosphate + H+ + 1,2-Dianteisopentadecanoyl-sn-glycerol in the cytosol. anteisopentadecanoyl-phosphatidic acid phosphatase (EC 3.1.3.4), no gene assigned.
- ATP + 1,2-Dianteisopentadecanoyl-sn-glycerol -> ADP + 1,2-dianteisopentadecanoyl-sn-glycerol 3-phosphate in the cytosol. anteisopentadecanoyl-Diacylglycerol kinase (EC 2.7.1.107), no gene assigned.
- Glycerol-3-phosphate + fa6coa -> CoA + 1-isohexadecanoyl-sn-glycerol 3-phosphate in the cytosol. isohexadecanoyl-glycerol-3-phosphate O-acyltransferase (EC 2.3.1.15), no gene assigned.
- fa6coa + 1-isohexadecanoyl-sn-glycerol 3-phosphate -> CoA + 1,2-diisohexadecanoyl-sn-glycerol 3-phosphate in the cytosol. isohexadecanoyl-1-acylglycerol-3-phosphate O-acyltransferase (EC 2.3.1.51), no gene assigned.
- H2O + 1,2-diisohexadecanoyl-sn-glycerol 3-phosphate -> Phosphate + H+ + 1,2-Diisohexadecanoyl-sn-glycerol in the cytosol. isohexadecanoyl-phosphatidic acid phosphatase (EC 3.1.3.4), no gene assigned.
- ATP + 1,2-Diisohexadecanoyl-sn-glycerol -> ADP + 1,2-diisohexadecanoyl-sn-glycerol 3-phosphate in the cytosol. isohexadecanoyl-Diacylglycerol kinase (EC 2.7.1.107), no gene assigned.
- H2O + Glycerone-phosphate -> Phosphate + H+ + Glycerone in the cytosol. Glycerone phosphate phosphohydrolase (alkaline optimum) (EC 3.1.3.1), no gene assigned.
- H2O + sn-glycero-3-Phospho-1-inositol -> Glycerol-3-phosphate + L-Inositol in the cytosol. sn-Glycero-3-phospho-1-inositol glycerophosphohydrolase (EC 3.1.4.44, 3.1.4.46), no gene assigned.
- H2O + Arylsulfate -> Sulfate + H+ + Phenol in the cytosol. Phenol sulfate sulfohydrolase (EC 3.1.6.1), no gene assigned.
- H2O + S-Ribosylhomocysteine -> D-Ribose + Homocysteine in the cytosol. S-(5-deoxy-D-ribos-5-yl)-L-homocysteine homocysteine-lyase (EC 4.4.1.21), no gene assigned.
- Citrate <-> Isocitrate in the cytosol. citrate hydro-lyase (EC 4.2.1.3), no gene assigned.
- H2O + Lactose-6-phosphate -> Phosphate + H+ + LACT in the cytosol. Lactose 6-phosphate galactohydrolase (EC 3.2.1.23), no gene assigned.
- H2O + LACT -> D-Glucose + Galactose in the cytosol. Lactose galactohydrolase (EC 3.2.1.108, 3.2.1.23), no gene assigned.
- beta D-Galactose <-> Galactose in the cytosol. aldose-1-epimerase (EC 5.1.3.3), no gene assigned.
- NADH + H+ + 2-Butenoate -> NAD + Butyrate in the cytosol. butanoate:NAD+ delta2-oxidoreductase (EC 1.3.1.31), no gene assigned.
- H2O + Brachiose -> 2 D-Glucose in the cytosol. Isomaltose 6-alpha-D-glucanohydrolase (EC 3.2.1.10), no gene assigned.
- H2O + N-Acetyl-O-acetylneuraminate -> Acetate + H+ + Neu5Ac in the cytosol. N-Acyl-O-acetylneuraminate O-acetylesterase (EC 3.1.1.53), no gene assigned.
- H2O + N-Sulfo-D-glucosamine -> Sulfate + GLUM in the cytosol. N-Sulfo-D-glucosamine sulfohydrolase (EC 3.10.1.1), no gene assigned.
- H2O + Pyrimidine 5'-nucleotide -> 3 H+ + ribose-5-phosphate + Pyrimidine in the cytosol. Pyrimidine-5'-nucleotide phosphoribo(deoxyribo)hydrolase (EC 3.2.2.10), no gene assigned.
- Phosphate + H+ + Nebularine <-> Purine + Ribose 1-phosphate in the cytosol. Purine nucleoside:orthophosphate ribosyltransferase (EC 2.4.2.1), no gene assigned.
- NADPH + H+ + 5-Dehydroshikimate -> NADP + Shikimate in the cytosol. Shikimate:NADP+ 5-oxidoreductase (EC 1.1.1.25), no gene assigned.
- NADH + H+ + Cyclopentanone -> NAD + Cyclopentanol in the cytosol. Cyclopentanol:NAD+ oxidoreductase (EC 1.1.1.163), no gene assigned.
- H2O + N-Acylneuraminate 9-phosphate -> Phosphate + H+ + N-Acylneuraminate in the cytosol. N-Acylneuraminate-9-phosphate phosphohydrolase (EC 3.1.3.29), no gene assigned.
- H2O + D-O-Phosphoserine -> Phosphate + H+ + D-Serine in the cytosol. D-O-Phosphoserine phosphohydrolase (EC 3.1.3.3), no gene assigned.
- H2O + NAD + 2-Propyn-1-al -> NADH + 2 H+ + Propynoate in the cytosol. 2-Propyn-1-al:NAD+ oxidoreductase (EC 1.2.1.3), no gene assigned.
- dTDPglucose <-> dTDP-galactose in the cytosol. dTDPglucose 4-epimerase (EC 5.1.3.2), no gene assigned.
- 2-Oxo-3-hydroxyisovalerate -> ALCTT in the cytosol. 2-Acetolactate methylmutase (EC 5.4.99.3, 1.1.1.86), no gene assigned.
- H2O + 3'-Ribonucleotide -> Phosphate + H+ + Ribonucleoside in the cytosol. 3'-Ribonucleotide phosphohydrolase (EC 3.1.3.6), no gene assigned.
- H2O + 2',3'-Cyclic nucleotide -> Nucleoside 3'-phosphate in the cytosol. Nucleoside-2',3'-cyclic-phosphate 3'-nucleotidohydrolase (EC 3.1.4.16), no gene assigned.
- 4 NADPH + 2 H+ + Selenite -> 3 H2O + 4 NADP + Selenide in the cytosol. Hydrogen selenide:NADP+ oxidoreductase (EC 1.8.1.2), no gene assigned.
- H2O + Galactosylglycerol -> Glycerol + Galactose in the cytosol. Galactosylglycerol galactohydrolase (EC 3.2.1.23), no gene assigned.
- NAD + (S,S)-2,3-Butanediol <-> NADH + H+ + (S)-Acetoin in the cytosol. (S,S)-Butane-2,3-diol:NAD+ oxidoreductase (EC 1.1.1.76), no gene assigned.
- H2O + Digalactosylceramide -> Galactose + Cerebroside in the cytosol. Digalactosylceramide galactohydrolase (EC 3.2.1.22), no gene assigned.
- H+ + L-Glutaminyl-peptide -> NH3 + 5-Oxoprolyl-peptide in the cytosol. L-Glutaminyl-peptide gamma-gluramyltransferase (cyclizing) (EC 2.3.2.5), no gene assigned.
- H2O + N-Acetylmuramoyl-Ala <-> L-Alanine + N-Acetyl-D-muramoate in the cytosol. N-Acetylmuramoyl-Ala amidohydrolase (EC 3.5.1.28), no gene assigned.
- H2O + N-Acetylmuramoyl-Ala <-> L-Alanine + N-Acetylmuramate in the cytosol. N-Acetylmuramoyl-Ala amidohydrolase (EC 3.5.1.28), no gene assigned.
- Succinylbenzoyl-CoA -> CoA + 1-4-Dihydroxy-2-naphthoate in the cytosol. O-Succinylbenzoyl-CoA 1,4-dihydroxy-2-naphthoate-lyase (EC 4.1.3.36), no gene assigned.
- H2O + Globoside -> N-Acetyl-D-chondrosamine + Trihexosylceramide in the cytosol. Trihexosylceramide N-acetylhexosaminohydrolase (EC 3.2.1.52), no gene assigned.
- NADP + Phosphate + L-Glutamate1-semialdehyde <-> NADPH + L-Glutamyl 1-phosphate in the cytosol. (S)-4-Amino-5-oxopentanoate:NADP+ 5-oxidoreductase (EC 1.2.1.41), no gene assigned.
- H2O + ATP + Selenomethionine <-> Phosphate + PPi + Se-Adenosylselenomethionine in the cytosol. ATP:L-methione S-adenosyltransferase (EC 2.5.1.6), no gene assigned.
- NADPH + H+ + GDP-4-oxo-L-rhamnose -> NADP + GDP-L-rhamnose in the cytosol. dTDP-6-deoxy-L-mannose:NADP+ 4-oxidoreductase (EC 1.1.1.133), no gene assigned.
- NAD + 5beta-Cholestane-3alpha,7alpha,26-triol <-> NADH + H+ + 3alpha,7alpha-Dihydroxy-5beta-cholestan-26-al in the cytosol. rxn03282 (EC 1.1.1.1), no gene assigned.
- H2O + NAD + 3alpha,7alpha-Dihydroxy-5beta-cholestan-26-al -> NADH + 2 H+ + 3alpha,7alpha-Dihydroxy-5beta-cholestanate in the cytosol. 3alpha,7alpha-Dihydroxy-5beta-cholestan-26-al:NAD+ oxidoreductase (EC 1.2.1.3), no gene assigned.
- 2 H2O + 4 H+ + Bilirubin-bisglucuronoside -> 2 Glucuronate + D-Urobilinogen in the cytosol. Bilirubin beta-diglucuronide glucuronosohydrolase (EC 3.2.1.31), no gene assigned.
- 2 H2O + 6 H+ + Bilirubin-bisglucuronoside + Donor <-> 2 Glucuronate + D-Urobilinogen + Oxidized donor in the cytosol. Bilirubin beta-diglucuronide glucuronosohydrolase (EC 1.-.-.-, 3.2.1.31), no gene assigned.
- ATP + NH3 + Undecaprenyl-diphospho-N-acetylmuramoyl--N-acetylglucosamine-L-ala-D-glu-meso-2-6-diaminopimeloyl-D-ala-D-ala -> ADP + Phosphate + H+ + Undecaprenyl-diphospho-N-acetylmuramoyl-(N-acetylglucosamine)-L-alanyl-D-glutaminyl-meso-2,6-diaminopimeloyl-D-alanyl-D-alanine in the cytosol. Undecaprenyl-diphospho-N-acetylmuramoyl-(N-acetylglucosamine)- (EC 6.3.1.2), no gene assigned.
- H2O + GA1 -> Galactose + GA2 in the cytosol. Gal-beta1->3GalNAc-beta1->4Gal-beta1->4Glc-beta1->1'Cer (EC 3.2.1.23), no gene assigned.
- H2O + GA2 -> N-Acetyl-D-chondrosamine + LacCer in the cytosol. beta-D-Galactosyl-1,4-beta-D-glucosylceramide (EC 3.2.1.52), no gene assigned.
- H2O + GQ1 -> Neu5Ac + GT1b in the cytosol. Acylneuraminyl hydrolase (EC 3.2.1.18), no gene assigned.
- H2O + GT1b -> Neu5Ac + GD1b in the cytosol. rxn03467 (EC 3.2.1.18), no gene assigned.
- HCN + Thioglycol <-> H+ + Ethanol + Thiocyanate in the cytosol. Mercaptoethanol:cyanide sulfurtransferase (EC 2.8.1.2), no gene assigned.
- trans-3-Chloro-2-propene-1-ol -> 2 H+ + 3-Chloroallyl aldehyde in the cytosol. rxn03548 (EC 1.1.1.1), no gene assigned.
- H2O + 3-Chloroallyl aldehyde -> 3 H+ + cis-3-Chloroacrylic acid in the cytosol. ADPglucose:sn-glycerol-3-phosphate 2-beta-D-glucosyltransferase (EC 1.2.1.3), no gene assigned.
- cis-3-Chloro-2-propene-1-ol -> 2 H+ + 3-Chloroallyl aldehyde in the cytosol. rxn03549 (EC 1.1.1.1), no gene assigned.
- Isopentenyldiphosphate + all-trans-Hexaprenyl diphosphate -> PPi + all-trans-Heptaprenyl diphosphate in the cytosol. trans-hexaprenyltranstransferase (EC 2.5.1.30), no gene assigned.
- Isopentenyldiphosphate + all-trans-Heptaprenyl diphosphate -> PPi + Farnesylfarnesylgeraniol in the cytosol. rxn12008 (EC 2.5.1.-), no gene assigned.
- Isopentenyldiphosphate + Farnesylfarnesylgeraniol -> PPi + Solanesyl diphosphate in the cytosol. (E)-octaprenyl-diphosphate:isopentenyl-diphosphate (EC 2.5.1.11), no gene assigned.
- Isopentenyldiphosphate + Solanesyl diphosphate -> PPi + all trans Decaprenyl diphosphate in the cytosol. (E)-nonaprenyl-diphosphate:isopentenyl-diphosphatenonaprenyltranstransferase (EC 2.5.1.-), no gene assigned.
- Isopentenyldiphosphate + all trans Decaprenyl diphosphate -> PPi + Bactoprenyl diphosphate in the cytosol. di-trans,poly-cis-decaprenyl-diphosphate:isopentenyl-diphosphate (EC 2.5.1.31), no gene assigned.
- Undecaprenyl-diphospho-N-acetylmuramoyl--N-acetylglucosamine-L-ala-D-glu-meso-2-6-diaminopimeloyl-D-ala-D-ala + two linked disacharide pentapeptide murein units (uncrosslinked, middle of chain) <-> Bactoprenyl diphosphate + three linked disacharide pentapeptide murein units (uncrosslinked, middle of chain) in the cytosol. murein polymerizing transglycosylase 2 (three linked units), no gene assigned.
- three linked disacharide pentapeptide murein units (uncrosslinked, middle of chain) <-> 2 D-Alanine + three disacharide linked murein units (pentapeptide crosslinked tetrapeptide (A2pm->D-ala) tetrapeptide corsslinked tetrapeptide (A2pm->D-ala)) (middle of chain) in the cytosol. murein crosslinking transpeptidase 1A:(A2pm->D-ala) (periplasm), no gene assigned.
- H2O + two disacharide linked murein units, pentapeptide crosslinked tetrapeptide (A2pm->D-ala) (middle of chain) <-> D-Alanine + two disacharide linked murein units, tetrapeptide corsslinked tetrapeptide (A2pm->D-ala) (middle of chain) in the cytosol. murein D,D-carboxypeptidase (murein5px4p) (periplasm) (EC 3.4.16.4), no gene assigned.
- H2O + three disacharide linked murein units (pentapeptide crosslinked tetrapeptide (A2pm->D-ala) tetrapeptide corsslinked tetrapeptide (A2pm->D-ala)) (middle of chain) <-> D-Alanine + three disacharide linked murein units (tetrapeptide crosslinked tetrapeptide (A2pm->D-ala) & tetrapeptide corsslinked tetrapeptide (A2pm->D-ala)) (middle of chain) in the cytosol. murein D,D-carboxypeptidase (murein5px4px4p) (periplasm) (EC 3.4.16.4), no gene assigned.
- H2O + two linked disacharide pentapeptide murein units (uncrosslinked, middle of chain) <-> D-Alanine + two linked disacharide pentapeptide and tetrapeptide murein units (uncrosslinked, middle of chain) in the cytosol. murein D,D-carboxypeptidase (murein5p5p) (periplasm) (EC 3.4.16.4), no gene assigned.
- H2O + two linked disacharide pentapeptide and tetrapeptide murein units (uncrosslinked, middle of chain) <-> D-Alanine + two linked disacharide tetrapeptide murein units (uncrosslinked, middle of chain) in the cytosol. murein D,D-carboxypeptidase (murein5p4p) (periplasm) (EC 3.4.16.4), no gene assigned.
- H2O + two linked disacharide pentapeptide and tripeptide murein units (uncrosslinked, middle of chain) <-> D-Alanine + two linked disacharide tetrapeptide and tripeptide murein units (uncrosslinked, middle of chain) in the cytosol. murein D,D-carboxypeptidase (murein5p3p) (periplasm) (EC 3.4.16.4), no gene assigned.
- H2O + two linked disacharide tetrapeptide murein units (uncrosslinked, middle of chain) <-> D-Alanine + two linked disacharide tetrapeptide and tripeptide murein units (uncrosslinked, middle of chain) in the cytosol. murein L,D-carboxypeptidase (murein4p4p) (periplasm) (EC 3.4.17.13), no gene assigned.
- H2O + two linked disacharide tetrapeptide and tripeptide murein units (uncrosslinked, middle of chain) <-> D-Alanine + two linked disacharide tripeptide murein units (uncrosslinked, middle of chain) in the cytosol. murein L,D-carboxypeptidase (murein4p3p) (periplasm) (EC 3.4.17.13), no gene assigned.
- H2O + two disacharide linked murein units, pentapeptide crosslinked tetrapeptide (A2pm->D-ala) (middle of chain) <-> two linked disacharide pentapeptide and tetrapeptide murein units (uncrosslinked, middle of chain) in the cytosol. murein D,D-endopeptidase (murein5px4p) (periplasm), no gene assigned.
- Undecaprenylphosphate + UDP-N-acetylmuramoyl-L-alanyl-D-glutamyl-L-lysyl-D-alanyl-D-alanine <-> UMP + N-acetylmuramoyl-L-alanyl-D-glutamyl-L-lysyl-D-alanyl-D-alanine-diphosphoundecaprenol in the cytosol. UDPMurAc(oyl-L-Ala-D-gamma-Glu-L-Lys-D-Ala-D-Ala):undecaprenyl- (EC 2.7.8.13), no gene assigned.
- UDP-N-acetylglucosamine + N-acetylmuramoyl-L-alanyl-D-glutamyl-L-lysyl-D-alanyl-D-alanine-diphosphoundecaprenol <-> UDP + Undecaprenyl-diphospho-N-acetylmuramoyl-(N-acetylglucosamine)-L-alanyl-D-glutamyl-L-lysyl-D-alanyl-D-alanine in the cytosol. UDP-N-acetylglucosamine-N-acetylmuramyl-(pentapeptide)pyrophosphoryl-undecaprenol N-acetylglucosamine transferase (EC 2.4.1.227), no gene assigned.
- ATP + NH3 + Undecaprenyl-diphospho-N-acetylmuramoyl-(N-acetylglucosamine)-L-alanyl-D-glutamyl-L-lysyl-D-alanyl-D-alanine -> ADP + Phosphate + H+ + Undecaprenyl-diphospho-N-acetylmuramoyl-(N-acetylglucosamine)-L-alanyl-D-glutaminyl-L-lysyl-D-alanyl-D-alanine in the cytosol. Undecaprenyl-diphospho-N-acetylmuramoyl-(N-acetylglucosamine)- (EC 6.3.1.2), no gene assigned.
- NADPH + H+ + 2-Aminomalonate semialdehyde -> NADP + L-Serine in the cytosol. L-serine:NADP+ 3-oxidoreductase (EC 1.1.1.276), no gene assigned.
- L-Serine + CDP-diacylglycerol -> CMP + phosphatidylserine (Ecoli) in the cytosol. Phosphatidylserine syntase (Ecoli) (EC 2.7.8.8), no gene assigned.
- H+ + phosphatidylserine (Ecoli) -> CO2 + Phosphatidylethanolamine (Ecoli) in the cytosol. Phosphatidylserine decarboxylase (Ecoli) (EC 4.1.1.65), no gene assigned.
- dTDP-4-oxo-6-deoxy-D-glucose <-> dTDP-3-oxo-6-deoxy-D-glucose in the cytosol. rxn04286, no gene assigned.
- NADPH + H+ + GDP-4-keto-6-L-deoxygalactose -> NADP + GDP-L-fucose in the cytosol. rxn04866 (EC 1.1.1.271), no gene assigned.
- NADH + H+ + L-Sorbose -> NAD + L-Iditol in the cytosol. L-iditol:NAD+ 2-oxidoreductase (EC 1.1.1.14), no gene assigned.